Oxidoreductases: acting on the CH-NH2 group of donors (EC 1.4) in the metabolic network seed_Seed269797_3 of Methanosarcina barkeri MS

- L-Glutamate:NADP+ oxidoreductase (transaminating) (rxn00085): NADP(+) + 2 L-glutamate <=> 2-oxoglutarate + NADPH + H(+) + L-glutamine [cytoplasm]. Genes: peg.904. EC 1.4.1.13
- L-glutamate:NAD+ oxidoreductase (deaminating) (rxn00182): NADH + 2-oxoglutarate + H(+) + NH4(+) <=> NAD(+) + L-glutamate + H2O [cytoplasm]. Genes: peg.2336. EC 1.4.1.3, 1.4.1.2
- L-aspartate:NAD+ oxidoreductase (deaminating) (rxn05119): L-aspartate + NAD(+) => NADH + Iminoaspartate + H(+) [cytoplasm]. Genes: peg.2965. EC 1.4.1.21
- L-aspartate:NADP+ oxidoreductase (deaminating) (rxn05117): L-aspartate + NADP(+) => Iminoaspartate + NADPH + H(+) [cytoplasm]. Genes: peg.2965. EC 1.4.1.21
